Type IV secretion system in Kurthia zopfii NCTC404

Genome GCF_900637935.1 (Bacilli); 1 of 18 orthologous groups present.

- TraF, Type IV secretion/DNA transfer system protease TraF (COG4959): EL223_RS05210 (WP_109348874.1, 182 aa)
Not found in this genome: VirB1 (COG6031), VirB2 (COG3838), VirB3 (COG3702), VirB4 (COG3451), VirB5 (COG6032), VirB6 (COG3704), VirB7 (COG6033), VirB8 (COG3736), VirB9 (COG3504), VirB10 (COG2948), VirB11 (COG0630), VirD2 (COG3843), VirD4 (COG3505), VirJ (COG3946), TrbD (COG5268), TrbF (COG3701), TrbL (COG3846)
